# Vesicle trafficking > post-Golgi trafficking > vesicle tethering > RAB-GTPase activities > F-class RAB GTPase

Organism: Tripterygium wilfordii
Source: MapMan bin assignment (PLAZA 5.0)

Genes assigned to this bin (9):
TWI09G0548, TWI12G1305, TWI15G1101, TWI32G1343, TWI34G1257, TWI53G0248, TWI53G1966, TWI63G1306, TWI73G0924

Identifier: 22.3.4.1.6
Parent bin: Vesicle trafficking > post-Golgi trafficking > vesicle tethering > RAB-GTPase activities
